L-phenylalanine biosynthesis in endosymbiont of Bathymodiolus septemdierum str. Myojin knoll

Class: Amino-acid biosynthesis. Proteins placed by automatic annotation (unreviewed entries).

Sub-pathway: phenylpyruvate from prephenate
Step 1 of 1: prephenate dehydratase (EC 4.2.1.51); chorismate mutase (EC 5.4.99.5). Genes: pheA (BSEPE_0770, A0A0P0UR99)
  prephenate + H(+) = 3-phenylpyruvate + CO2 + H2O [RHEA:21648]
  chorismate = prephenate [RHEA:13897]
